Protoheme biosynthesis in Escherichia coli S88

Class: Porphyrin-containing compound metabolism. Proteins placed by automatic annotation (unreviewed entries).

Other members. Genes: hemY (ECS88_4224, B7MH63)
